Momilactone biosynthesis

Organism: Nelumbo nucifera
Source: Plant Reactome R-NNU-1119308; GO: diterpene phytoalexin biosynthetic process (GO:0051502)

Inferred computationally, by protein orthology, from the curated rice pathway; names of forms and residue numbers follow that pathway's proteins.

Part of: Secondary metabolism

Steps in order:

1. geranylgeranyl diphosphate->syn-copalyl diphosphate
Inputs: geranylgeranyl diphosphate
Outputs: syn-copalyl diphosphate
Location: plastid stroma
Enzyme or catalyst: Homologues of ent-kaurene synthase (LOC_OS04G09900.1)
Where:
  geranylgeranyl diphosphate = 2-trans,6-trans,10-trans-geranylgeranyl diphosphate
  syn-copalyl diphosphate = 5alpha,9beta,10alpha-labda-8(20),13-dien-15-yl diphosphate
  Homologues of ent-kaurene synthase (LOC_OS04G09900.1) = any of NNU_06226-RA, NNU_06733-RA
Next: step 2

2. syn-copalyl diphosphate->9beta-pimara-7,15-diene
Inputs: syn-copalyl diphosphate
Outputs: 9beta-pimara-7,15-diene
Location: plastid stroma
Enzyme or catalyst: NNU_00765-RA
Next: step 3

3. 9beta-pimara-7,15-diene->3beta-Hydroxy-9beta-pimara-7,15-diene-19,6beta-olide
Inputs: 9beta-pimara-7,15-diene
Outputs: 3beta-Hydroxy-9beta-pimara-7,15-diene-19,6beta-olide
Location: plastid stroma
Enzyme or catalyst: Homologues of cytochrome P450 (LOC_OS04G10160.1), aromatase activity (EC 1.14.14.14)
Where:
  Homologues of cytochrome P450 (LOC_OS04G10160.1) = any of NNU_22068-RA, NNU_02864-RA, NNU_05999-RA, NNU_08021-RA, NNU_08026-RA, NNU_26070-RA, NNU_11703-RA, NNU_19521-RA, NNU_03224-RA, NNU_02229-RA, NNU_04847-RA
Next: step 4

4. 3beta-Hydroxy-9beta-pimara-7,15-diene-19,6beta-olide->momilactone A
Inputs: 3beta-Hydroxy-9beta-pimara-7,15-diene-19,6beta-olide
Outputs: momilactone A
Location: plastid stroma
Enzyme or catalyst: Homologues of sex determination protein tasselseed-2 (LOC_OS04G10010.1)
Where:
  Homologues of sex determination protein tasselseed-2 (LOC_OS04G10010.1) = any of NNU_10723-RA, NNU_25477-RA, NNU_09688-RA, NNU_25518-RA, NNU_12714-RA, NNU_25045-RA

Participating genes (20): NNU_00765-RA, NNU_02229-RA, NNU_02864-RA, NNU_03224-RA, NNU_04847-RA, NNU_05999-RA, NNU_06226-RA, NNU_06733-RA, NNU_08021-RA, NNU_08026-RA, NNU_09688-RA, NNU_10723-RA, NNU_11703-RA, NNU_12714-RA, NNU_19521-RA, NNU_22068-RA, NNU_25045-RA, NNU_25477-RA, NNU_25518-RA, NNU_26070-RA